Organism: Tarenaya hassleriana
Source: MapMan bin assignment (PLAZA 5.0)

Genes assigned to this bin (2):
- THA.LOC104824289
- THA.LOC104816580

MapMan bin: Protein biosynthesis > translation initiation > Pre-Initiation Complex (PIC) module > eIF3 mRNA-to-PIC binding complex > component eIF3g
Identifier: 17.4.1.3.7
Parent bin: Protein biosynthesis > translation initiation > Pre-Initiation Complex (PIC) module > eIF3 mRNA-to-PIC binding complex
